L-proline degradation into L-glutamate in Thalassotalea algicola

Class: Amino-acid degradation. Proteins placed by automatic annotation (unreviewed entries).

Sub-pathway: L-glutamate from L-proline
Step 2 of 2: L-glutamate gamma-semialdehyde dehydrogenase (EC 1.2.1.88); proline dehydrogenase (EC 1.5.5.2). Genes: putA (HII17_09805, A0A7Y0LCX0)
  L-glutamate 5-semialdehyde + NAD(+) + H2O = L-glutamate + NADH + 2 H(+) [RHEA:30235]
  L-proline + a quinone = (S)-1-pyrroline-5-carboxylate + a quinol + H(+) [RHEA:23784]
